GMP biosynthesis in Adineta steineri

Class: Purine metabolism. Proteins placed by automatic annotation (unreviewed entries).

Other members. Genes: QVE165_LOCUS25449 (A0A813VGY9), QVE165_LOCUS17155 (A0A814JU31), QVE165_LOCUS17643 (A0A814KJ64), QVE165_LOCUS25139 (A0A814VDD2)
